Organism: Ananas comosus
Source: PineappleCyc enzyme list, placed on PMN pathways by enzyme name (computationally predicted pathway/genome database)

Reactions in order:
1. an acyl-[acyl-carrier protein] + H2O => a fatty acid + a soluble [acyl-carrier protein] + H+ (EC 3.1.2.14)
   enzyme: acyl-[acp] thioesterase, encoded by Aco019620, Aco024876, Aco029658

Genes (3): Aco019620, Aco024876, Aco029658

The pathway described above is: acyl-[acyl-carrier protein] thioesterase pathway

Identifier: PWY-5142
Synonyms: acyl-ACP thioesterase pathway; acyl-[acp] thioesterase pathway
Pathway class: Fatty Acid and Lipid Biosynthesis
Linked pathways: a fatty acid -> long-chain fatty acid activation
Evidence in the reference record: computational

Summary (from the reference record of this pathway):
Acyl-ACP thioesterase releases free fatty acids from Acyl-ACPs, synthesized from de novo fatty acid biosynthesis (see fatty acid elongation -- saturated). The reaction terminates fatty acid biosynthesis. In plants, fatty acid biosynthesis occurs in the plastid and thus requires plastid-localized acyl-ACP thioesterases. The main products of acyl-ACP thioesterase are oleate (C18:0) and to a lesser extent palmitate (C16:0) in the vegetative tissues of all plants. The released free fatty acids are re-esterified to coenzyme A in the plastid envelope and exported out of plastid. There are two isoforms of acyl-ACP thioesterase, FatA and FatB. Substrate specificity of these isoforms determines the chain length and level of saturated fatty acids in plants. The highest activity of FatA is with C18:1-ACP. FatA has very low activities towards other acyl-ACPs when compared with C18:1-ACP. FatB has highest activity with C16:0-ACP. It also has significant high activity with C18:1-ACP, followed by C18:0-ACP and C16:1-ACP. Kinetics studies of FatA and FatB indicate that their substrate specificities with different acyl-ACPs came from the Kcat values, rather than from Km. Km values of the two isoforms with different substrates are similar, in the micromolar order. Domain swapping of FatA and FatB indicates the N-terminus of the isoforms determines their substrate specificities[PMID 12061798]. For those plants which predominantly accumulate medium-chain length saturated fatty acids in seeds, they evolved with specialized FatB and/or FatA thioesterases[PMID 11337402]. For example, laurate (12:0) is the predominant seed oil in coconut. Correspondingly, the medium-chain specific acyl-ACP thioesterase activity was detected in coconut seeds.
